Chromatin organisation > post-translational histone modification > histone deacetylation > HD1 histone deacetylase family > class-I histone deacetylase activities > SNL-HDA19 histone deacetylase complex > key scaffold component SNL
Lolium perenne, MapMan bin assignment (PLAZA 5.0)

Identifier: 12.3.2.1.1.2.2
Parent bin: Chromatin organisation > post-translational histone modification > histone deacetylation > HD1 histone deacetylase family > class-I histone deacetylase activities > SNL-HDA19 histone deacetylase complex

Genes assigned to this bin (3):
- V3.Lp_chr7_0.1G3874
- V3.Lp_chr1_0G48
- V3.Lp_chr3_0G3404
